Organism: Physcomitrium patens
Source: MapMan bin assignment (MapMan store resource 542)

Lamin-like protein (2):
pp3c1_1360v3.1, pp3c2_34830v3.1

Regulatory factor (2):
pp3c18_19540v3.1 pp3c21_2240v3.1

MapMan bin: Cytoskeleton organisation > nuclear dynamics > nuclear shape determination
Identifier: 20.4.3
Parent bin: Cytoskeleton organisation > nuclear dynamics
Child terms with annotated genes: Cytoskeleton organisation > nuclear dynamics > nuclear shape determination > lamin-like protein (CRWN) (2); Cytoskeleton organisation > nuclear dynamics > nuclear shape determination > regulatory factor (SUN3/4/5) (2)
